Psychrobacter_glaciei_A27_bc71_testmultiplegenomes (TheMEMOLab/SalmonMicrobialGenomeAtlas_SMGA): Phenylalanine metabolism
Organism: Psychrobacter glaciei
7 reactions and 20 genes.
The model file names no subsystems; reactions are grouped by the subsystem or pathway that their identifiers have in BiGG, VMH, KEGG or MetaCyc, so a group may be only a fragment of its pathway.

1. acetaldehyde NAD plus oxidoreductase CoA acetylating (R_rxn00171), EC 1.2.1.10
   NAD+ + CoA + Acetaldehyde ⇌ H+ + NADH + Acetyl-CoA  (cytosol)
   Genes: Psychrobacter_glaciei_A27_bc71__testmultiplegenomes.RAST.CDS.3016 or Psychrobacter_glaciei_A27_bc71__testmultiplegenomes.RAST.CDS.49 or Psychrobacter_glaciei_A27_bc71__testmultiplegenomes.RAST.CDS.1881 or Psychrobacter_glaciei_A27_bc71__testmultiplegenomes.RAST.CDS.3015

2. Succinyl CoA acetyl CoA C acyltransferase (R_rxn00598), EC 2.3.1.-, 2.3.1.16, 2.3.1.174
   5 H+ + Acetyl-CoA + Succinyl-CoA → CoA + 3-Oxoadipyl-CoA  (cytosol)
   Genes: Psychrobacter_glaciei_A27_bc71__testmultiplegenomes.RAST.CDS.1403

3. S 3 hydroxyacyl CoA NAD plus oxidoreductase (R_rxn04750), EC 1.1.1.157, 1.1.1.35
   4 H+ + NAD+ + (3S)-3-Hydroxyadipyl-CoA ⇌ NADH + 3-Oxoadipyl-CoA  (cytosol)
   Genes: Psychrobacter_glaciei_A27_bc71__testmultiplegenomes.RAST.CDS.2152 and (Psychrobacter_glaciei_A27_bc71__testmultiplegenomes.RAST.CDS.2860 or Psychrobacter_glaciei_A27_bc71__testmultiplegenomes.RAST.CDS.1680 or Psychrobacter_glaciei_A27_bc71__testmultiplegenomes.RAST.CDS.1402 or Psychrobacter_glaciei_A27_bc71__testmultiplegenomes.RAST.CDS.2152)

4. L Phenylalanine 2 oxoglutarate aminotransferase (R_rxn00493), EC 2.6.1.1, 2.6.1.5, 2.6.1.57
   2-Oxoglutarate + L-Phenylalanine ⇌ L-Glutamate + Phenylpyruvate  (cytosol)
   Genes: (Psychrobacter_glaciei_A27_bc71__testmultiplegenomes.RAST.CDS.1601 or Psychrobacter_glaciei_A27_bc71__testmultiplegenomes.RAST.CDS.1602) or Psychrobacter_glaciei_A27_bc71__testmultiplegenomes.RAST.CDS.2295 or (Psychrobacter_glaciei_A27_bc71__testmultiplegenomes.RAST.CDS.2826 and Psychrobacter_glaciei_A27_bc71__testmultiplegenomes.RAST.CDS.1566) or (Psychrobacter_glaciei_A27_bc71__testmultiplegenomes.RAST.CDS.1947 or Psychrobacter_glaciei_A27_bc71__testmultiplegenomes.RAST.CDS.2311)

5. Phenylpyruvate oxygen oxidoreductase hydroxylating decarboxylating (R_rxn00999), EC 1.13.11.27
   O2 + Phenylpyruvate → CO2 + 2-Hydroxyphenylacetate  (cytosol)
   Genes: Psychrobacter_glaciei_A27_bc71__testmultiplegenomes.RAST.CDS.1605 or Psychrobacter_glaciei_A27_bc71__testmultiplegenomes.RAST.CDS.1604

6. L Phenylalanine tetrahydrobiopterin oxygen oxidoreductase 4 hydroxylating (R_rxn01315), EC 1.14.16.1
   O2 + L-Phenylalanine + Tetrahydrobiopterin → H2O + L-Tyrosine + 6,7-Dihydrobiopterin  (cytosol)
   Genes: Psychrobacter_glaciei_A27_bc71__testmultiplegenomes.RAST.CDS.1606

7. 2 phenylacetamide amidohydrolase (R_rxn01843), EC 3.5.1.4
   H2O + H+ + 2 Phenylacetamide ⇌ Ammonium + Phenylacetic acid  (cytosol)
   Genes: Psychrobacter_glaciei_A27_bc71__testmultiplegenomes.RAST.CDS.1392